Menaquinone biosynthesis in Proteus myxofaciens ATCC 19692

Class: Quinol/quinone metabolism. Proteins placed by automatic annotation (unreviewed entries).

Sub-pathway: menaquinol from 1,4-dihydroxy-2-naphthoate
Step 1 of 2: 1,4-dihydroxy-2-naphthoate polyprenyltransferase (EC 2.5.1.74). Genes: menA (M983_1749, A0A198FTI6)
  an all-trans-polyprenyl diphosphate + 1,4-dihydroxy-2-naphthoate + H(+) = a 2-demethylmenaquinol + CO2 + diphosphate [RHEA:26478]
Step 2 of 2: demethylmenaquinone methyltransferase (EC 2.1.1.163); 2-methoxy-6-polyprenyl-1,4-benzoquinol methylase (EC 2.1.1.201). Genes: ubiE (M983_2043, A0A198FPZ0)
  a 2-demethylmenaquinol + S-adenosyl-L-methionine = a menaquinol + S-adenosyl-L-homocysteine + H(+) [RHEA:42640]
  a 2-methoxy-6-(all-trans-polyprenyl)benzene-1,4-diol + S-adenosyl-L-methionine = a 5-methoxy-2-methyl-3-(all-trans-polyprenyl)benzene-1,4-diol + S-adenosyl-L-homocysteine + H(+) [RHEA:28286]

Not placed at a step:
Member: o-succinylbenzoate synthase (EC 4.2.1.113). Genes: menC (M983_0569, A0A198GFV6)
  (1R,6R)-6-hydroxy-2-succinyl-cyclohexa-2,4-diene-1-carboxylate = 2-succinylbenzoate + H2O [RHEA:10196]
Member: isochorismate synthase (EC 5.4.4.2). Genes: menF (M983_0573, A0A198GG52)
  chorismate = isochorismate [RHEA:18985]
Member: 2-succinyl-5-enolpyruvyl-6-hydroxy-3-cyclohexene-1-carboxylic-acid synthase (EC 2.2.1.9). Genes: menD (M983_0572, A0A198GFC3)
  isochorismate + 2-oxoglutarate + H(+) = 5-enolpyruvoyl-6-hydroxy-2-succinyl-cyclohex-3-ene-1-carboxylate + CO2 [RHEA:25593]
Member: 2-succinyl-6-hydroxy-2,4-cyclohexadiene-1-carboxylate synthase (EC 4.2.99.20). Genes: menH (M983_0571, A0A198GEB6)
  5-enolpyruvoyl-6-hydroxy-2-succinyl-cyclohex-3-ene-1-carboxylate = (1R,6R)-6-hydroxy-2-succinyl-cyclohexa-2,4-diene-1-carboxylate + pyruvate [RHEA:25597]
Member: 1,4-dihydroxy-2-naphthoyl-CoA synthase (EC 4.1.3.36). Genes: menB (M983_0570, A0A198GHW3)
  2-succinylbenzoyl-CoA + H(+) = 1,4-dihydroxy-2-naphthoyl-CoA + H2O [RHEA:26562]
